# Glycolysis / Gluconeogenesis - Pelodictyon phaeoclathratiforme
KEGG pathway pph00010
Organism: Pelodictyon phaeoclathratiforme (Prokaryotes > Bacteria > Chlorobiota > Pelodictyon)
The steps and any description are KEGG's general ones. This genome's genes are matched to them by orthology.
Class: Metabolism > Carbohydrate metabolism

[Gluconeogenesis, oxaloacetate => fructose-6P (module M00003, complete in this genome)]
Step 1: Oxaloacetate => Phosphoenolpyruvate. GTP + Oxaloacetate <=> GDP + Phosphoenolpyruvate + CO2 (R00431, EC 4.1.1.32). Catalysed by phosphoenolpyruvate carboxykinase (GTP): Ppha_0050. Alternatively: ITP + Oxaloacetate <=> IDP + Phosphoenolpyruvate + CO2 (R00726, EC 4.1.1.32). Catalysed by phosphoenolpyruvate carboxykinase (GTP): Ppha_0050.
Step 2: Phosphoenolpyruvate <=> 2-Phospho-D-glycerate. 2-Phospho-D-glycerate <=> Phosphoenolpyruvate + H2O (R00658, EC 4.2.1.11). Catalysed by enolase 1/2/3: Ppha_2689.
Step 3: 2-Phospho-D-glycerate <=> 3-Phospho-D-glycerate (R01518, EC 5.4.2.11). Catalysed by 2,3-bisphosphoglycerate-dependent phosphoglycerate mutase: Ppha_0780.
Step 4: 3-Phospho-D-glycerate <=> 3-Phospho-D-glyceroyl phosphate. ATP + 3-Phospho-D-glycerate <=> ADP + 3-Phospho-D-glyceroyl phosphate (R01512, EC 2.7.2.3). Catalysed by phosphoglycerate kinase: Ppha_2906.
Step 5: 3-Phospho-D-glyceroyl phosphate <=> D-Glyceraldehyde 3-phosphate. D-Glyceraldehyde 3-phosphate + Orthophosphate + NAD+ <=> 3-Phospho-D-glyceroyl phosphate + NADH + H+ (R01061, EC 1.2.1.12). Catalysed by glyceraldehyde 3-phosphate dehydrogenase (phosphorylating): Ppha_1091.
Step 6: D-Glyceraldehyde 3-phosphate <=> Glycerone phosphate (R01015, EC 5.3.1.1). Catalysed by triosephosphate isomerase (TIM): Ppha_1779.
Step 7: Glycerone phosphate + D-Glyceraldehyde 3-phosphate <=> D-Fructose 1,6-bisphosphate. D-Fructose 1,6-bisphosphate <=> Glycerone phosphate + D-Glyceraldehyde 3-phosphate (R01068, EC 4.1.2.13). Catalysed by fructose-bisphosphate aldolase, class II: Ppha_1362.
Step 8: D-Fructose 1,6-bisphosphate => D-Fructose 6-phosphate. D-Fructose 1,6-bisphosphate + H2O <=> D-Fructose 6-phosphate + Orthophosphate (R00762, EC 3.1.3.11). Catalysed by fructose-1,6-bisphosphatase I: Ppha_2207.

[Glycolysis (Embden-Meyerhof pathway), glucose => pyruvate (module M00001, partly present)]
Step 1: alpha-D-Glucose => alpha-D-Glucose 6-phosphate. ATP + alpha-D-Glucose <=> ADP + alpha-D-Glucose 6-phosphate (R01786, EC 2.7.1.2). Catalysed by glucokinase: Ppha_0335.
Step 2: alpha-D-Glucose 6-phosphate <=> D-Fructose 6-phosphate (R13199, EC 5.3.1.9). Catalysed by glucose-6-phosphate isomerase: Ppha_1515.
Step 3: D-Fructose 6-phosphate => D-Fructose 1,6-bisphosphate. ATP + D-Fructose 6-phosphate <=> ADP + D-Fructose 1,6-bisphosphate (R00756, EC 2.7.1.11). Catalysed by 6-phosphofructokinase 1: Ppha_0717, Ppha_1461.
Step 4: D-Fructose 1,6-bisphosphate <=> Glycerone phosphate + D-Glyceraldehyde 3-phosphate. Reaction R01068 (Ppha_1362), as in step 7 of module M00003.
Step 5: Glycerone phosphate <=> D-Glyceraldehyde 3-phosphate. Reaction R01015 (Ppha_1779), as in step 6 of module M00003.
Step 6: D-Glyceraldehyde 3-phosphate <=> 3-Phospho-D-glyceroyl phosphate. Reaction R01061 (Ppha_1091), as in step 5 of module M00003.
Step 7: 3-Phospho-D-glyceroyl phosphate <=> 3-Phospho-D-glycerate. Reaction R01512 (Ppha_2906), as in step 4 of module M00003.
Step 8: 3-Phospho-D-glycerate <=> 2-Phospho-D-glycerate. Reaction R01518 (Ppha_0780), as in step 3 of module M00003.
Step 9: 2-Phospho-D-glycerate <=> Phosphoenolpyruvate. Reaction R00658 (Ppha_2689), as in step 2 of module M00003.
Step 10: Phosphoenolpyruvate => Pyruvate. Reaction R00200. No gene is listed for this step.

[Further reactions]
Pyruvate <=> Acetyl-CoA. 2 Reduced ferredoxin + Acetyl-CoA + CO2 + 2 H+ <=> 2 Oxidized ferredoxin + Pyruvate + CoA (R01196, EC 1.2.7.1, 1.2.7.11). Catalysed by 2-oxoglutarate/2-oxoacid ferredoxin oxidoreductase subunit alpha: Ppha_2670; 2-oxoglutarate/2-oxoacid ferredoxin oxidoreductase subunit beta: Ppha_2671; pyruvate-ferredoxin/flavodoxin oxidoreductase: Ppha_0695.
Enzyme N6-(dihydrolipoyl)lysine <=> Enzyme N6-(lipoyl)lysine. Enzyme N6-(dihydrolipoyl)lysine + NAD+ <=> Enzyme N6-(lipoyl)lysine + NADH + H+ (R07618, EC 1.8.1.4). Catalysed by dihydrolipoyl dehydrogenase: Ppha_1797, Ppha_2012.
beta-D-Glucose => beta-D-Glucose 6-phosphate. ATP + beta-D-Glucose <=> ADP + beta-D-Glucose 6-phosphate (R01600, EC 2.7.1.2). Catalysed by glucokinase: Ppha_0335.
alpha-D-Glucose 6-phosphate <=> beta-D-Glucose 6-phosphate (R02739, EC 5.3.1.9). Catalysed by glucose-6-phosphate isomerase: Ppha_1515.
alpha-D-Glucose 6-phosphate <=> beta-D-Fructose 6-phosphate (R02740, EC 5.3.1.9). Catalysed by glucose-6-phosphate isomerase: Ppha_1515.
Pyruvate <=> Phosphoenolpyruvate. ATP + Pyruvate + Orthophosphate <=> AMP + Phosphoenolpyruvate + Diphosphate (R00206, EC 2.7.9.1). Catalysed by pyruvate, orthophosphate dikinase: Ppha_0629.
Acetate => Acetyl-CoA. ATP + Acetate + CoA <=> AMP + Diphosphate + Acetyl-CoA (R00235, EC 6.2.1.1). Catalysed by acetyl-CoA synthetase: Ppha_0664.
Acetaldehyde <=> Acetate. Acetaldehyde + NAD+ + H2O <=> Acetate + NADH + H+ (R00710, EC 1.2.1.3). Catalysed by aldehyde dehydrogenase (NAD+): Ppha_2489.
D-Glucose 1-phosphate => alpha-D-Glucose. D-Glucose 1-phosphate + H2O <=> alpha-D-Glucose + Orthophosphate (R00947, EC 3.1.3.10). Catalysed by glucose-1-phosphatase: Ppha_1044.

[Modules complete in this genome]
Gluconeogenesis, oxaloacetate => fructose-6P (M00003)
Pyruvate oxidation, pyruvate => acetyl-CoA (M00307)
